# Protein modification > lipidation > glycophosphatidylinositol (GPI) anchor addition > GPI pre-assembly > mannosyltransferase-I complex

Organism: Spirodela polyrhiza
Source: MapMan bin assignment (PLAZA 5.0)

Protein modification > lipidation > glycophosphatidylinositol (GPI) anchor addition > GPI pre-assembly > mannosyltransferase-I complex > alpha-1,4-mannosyltransferase component PIG-M (1):
- Spipo13G0049400

Identifier: 18.3.4.1.3
Parent bin: Protein modification > lipidation > glycophosphatidylinositol (GPI) anchor addition > GPI pre-assembly
Child terms with annotated genes: Protein modification > lipidation > glycophosphatidylinositol (GPI) anchor addition > GPI pre-assembly > mannosyltransferase-I complex > alpha-1,4-mannosyltransferase component PIG-M (1)
